Organism: Zeaxanthinibacter enoshimensis. Proteins placed by automatic annotation (unreviewed entries).

Sub-pathway: AMP from IMP
Step 1 of 2: adenylosuccinate synthase (EC 6.3.4.4). Genes: purA (CLV82_2771, A0A4R6TG33)
  IMP + L-aspartate + GTP = N(6)-(1,2-dicarboxyethyl)-AMP + GDP + phosphate + 2 H(+) [RHEA:15753]
Step 2 of 2: adenylosuccinate lyase (EC 4.3.2.2). Genes: CLV82_2922 (A0A4V6PW99)
  (2S)-2-[5-amino-1-(5-phospho-beta-D-ribosyl)imidazole-4-carboxamido]succinate = 5-amino-1-(5-phospho-beta-D-ribosyl)imidazole-4-carboxamide + fumarate [RHEA:23920]
  N(6)-(1,2-dicarboxyethyl)-AMP = fumarate + AMP [RHEA:16853]

Pathway: AMP biosynthesis via de novo pathway (purine metabolism) in Zeaxanthinibacter enoshimensis.
